DUMP biosynthesis in Falsiruegeria litorea R37

Class: Pyrimidine metabolism. Proteins placed by automatic annotation (unreviewed entries).

Sub-pathway: dUMP from dCTP (dUTP route)
Step 2 of 2: dUTP diphosphatase (EC 3.6.1.23). Genes: dut (TRL7639_03819, A0A1Y5TLF7)
  dUTP + H2O = dUMP + diphosphate + H(+) [RHEA:10248]
